Ectoine biosynthesis in Streptomyces chartreusis

Class: Amine and polyamine biosynthesis. Proteins placed by automatic annotation (unreviewed entries).

Sub-pathway: L-ectoine from L-aspartate 4-semialdehyde
Step 1 of 3: diaminobutyrate--2-oxoglutarate transaminase (EC 2.6.1.76). Genes: ectB (HUT05_36960, A0A7H8TGM4)
  L-2,4-diaminobutanoate + 2-oxoglutarate = L-aspartate 4-semialdehyde + L-glutamate [RHEA:11160]
Step 2 of 3: diaminobutyrate acetyltransferase (EC 2.3.1.178). Genes: ectA (HUT05_36965, A0A7H8THF6)
  L-2,4-diaminobutanoate + acetyl-CoA = (2S)-4-acetamido-2-aminobutanoate + CoA + H(+) [RHEA:16901]
Step 3 of 3: ectoine synthase (EC 4.2.1.108). Genes: ectC (HUT05_36955, A0A7H8TG43)
  (2S)-4-acetamido-2-aminobutanoate = L-ectoine + H2O [RHEA:17281]
